MapMan bin: Phytohormone action > abscisic acid > biosynthesis > neoxanthin biosynthesis cofactor (NXD1)
Species: Selaginella moellendorffii
Database: MapMan bin assignment (PLAZA 5.0)
Identifier: 11.1.1.3
Parent bin: Phytohormone action > abscisic acid > biosynthesis

Genes assigned to this bin (1):
- SMO115G0111
